D-ribose degradation in Krasilnikovia cinnamomea

Class: Carbohydrate metabolism. Proteins placed by automatic annotation (unreviewed entries).

Sub-pathway: D-ribose 5-phosphate from beta-D-ribopyranose
Step 2 of 2: ribokinase (EC 2.7.1.15). Genes: rbsK (EV385_1634, A0A4Q7ZGI9)
  D-ribose + ATP = D-ribose 5-phosphate + ADP + H(+) [RHEA:13697]
